Pathway: Folate biosynthesis - Shewanella aestuarii
KEGG pathway saes00790
Organism: Shewanella aestuarii (Prokaryotes > Bacteria > other Gammaproteobacteria > Shewanella)
Derived from the reference map by orthology, which does not show that the pathway is active here.
Class: Metabolism > Metabolism of cofactors and vitamins

## Tetrahydrofolate biosynthesis, GTP => THF (module M00126, complete in this genome)
Step 1: GTP => Formamidopyrimidine nucleoside triphosphate. GTP + H2O <=> Formamidopyrimidine nucleoside triphosphate (R00428, EC 3.5.4.16). Catalysed by GTP cyclohydrolase IA: folE (HBH39_01160), folE (HBH39_03540).
Step 2: Formamidopyrimidine nucleoside triphosphate => 2,5-Diaminopyrimidine nucleoside triphosphate. Formamidopyrimidine nucleoside triphosphate + H2O <=> 2,5-Diaminopyrimidine nucleoside triphosphate + Formate (R05046, EC 3.5.4.16). Catalysed by GTP cyclohydrolase IA: folE.
Step 3: 2,5-Diaminopyrimidine nucleoside triphosphate <=> 2,5-Diamino-6-(5'-triphosphoryl-3',4'-trihydroxy-2'-oxopentyl)-amino-4-oxopyrimidine (R05048, EC 3.5.4.16). Catalysed by GTP cyclohydrolase IA: folE.
Step 4: 2,5-Diamino-6-(5'-triphosphoryl-3',4'-trihydroxy-2'-oxopentyl)-amino-4-oxopyrimidine => 7,8-Dihydroneopterin 3'-triphosphate. 7,8-Dihydroneopterin 3'-triphosphate + H2O <=> 2,5-Diamino-6-(5'-triphosphoryl-3',4'-trihydroxy-2'-oxopentyl)-amino-4-oxopyrimidine (R04639, EC 3.5.4.16). Catalysed by GTP cyclohydrolase IA: folE.
Step 5: 7,8-Dihydroneopterin 3'-triphosphate => Dihydroneopterin phosphate. Reaction R04638. No gene is listed for this step.
Step 6: Dihydroneopterin phosphate => 7,8-Dihydroneopterin. Reaction R04621. No gene is listed for this step.
- Alternative to steps 5-6: 7,8-Dihydroneopterin 3'-triphosphate => 7,8-Dihydroneopterin. 7,8-Dihydroneopterin 3'-triphosphate + 3 H2O <=> 7,8-Dihydroneopterin + 3 Orthophosphate (R04620, EC 3.1.3.1). Catalysed by alkaline phosphatase: HBH39_02965.
Step 7: 7,8-Dihydroneopterin => 6-(Hydroxymethyl)-7,8-dihydropterin. 7,8-Dihydroneopterin <=> Glycolaldehyde + 6-(Hydroxymethyl)-7,8-dihydropterin (R03504, EC 4.1.2.25). Catalysed by 7,8-dihydroneopterin aldolase/epimerase/oxygenase: folB (HBH39_12945).
Step 8: 6-(Hydroxymethyl)-7,8-dihydropterin => 6-Hydroxymethyl-7,8-dihydropterin diphosphate. ATP + 6-(Hydroxymethyl)-7,8-dihydropterin <=> AMP + 6-Hydroxymethyl-7,8-dihydropterin diphosphate (R03503, EC 2.7.6.3). Catalysed by 2-amino-4-hydroxy-6-hydroxymethyldihydropteridine diphosphokinase: folK (HBH39_03265), folK (HBH39_12940).
Step 9: From the product of step 7: 6-(Hydroxymethyl)-7,8-dihydropterin => Dihydropteroate. 6-(Hydroxymethyl)-7,8-dihydropterin + 4-Aminobenzoate <=> Dihydropteroate + H2O (R03066, EC 2.5.1.15). Catalysed by dihydropteroate synthase: folP (HBH39_04100); dihydropteroate synthase type 2: sul2 (HBH39_17955).
Step 10: From the product of step 8: 6-Hydroxymethyl-7,8-dihydropterin diphosphate => Dihydropteroate. 6-Hydroxymethyl-7,8-dihydropterin diphosphate + 4-Aminobenzoate <=> Diphosphate + Dihydropteroate (R03067, EC 2.5.1.15). Catalysed by dihydropteroate synthase: folP; dihydropteroate synthase type 2: sul2.
Step 11: Dihydropteroate => Dihydrofolate. ATP + Dihydropteroate + L-Glutamate <=> ADP + Orthophosphate + Dihydrofolate (R02237, EC 6.3.2.12, 6.3.2.17). Catalysed by dihydrofolate synthase / folylpolyglutamate synthase: folC (HBH39_06335).
Step 12: Dihydrofolate <=> Tetrahydrofolate. Tetrahydrofolate + NAD+ <=> Dihydrofolate + NADH + H+ (R00936, EC 1.5.1.3). Catalysed by dihydrofolate reductase: folA (HBH39_03885); dihydromonapterin reductase / dihydrofolate reductase: folM (HBH39_15160). Alternatively: Tetrahydrofolate + NADP+ <=> Dihydrofolate + NADPH + H+ (R00939, EC 1.5.1.3). Catalysed by dihydrofolate reductase: folA; dihydromonapterin reductase / dihydrofolate reductase: folM.

## Molybdenum cofactor biosynthesis, GTP => molybdenum cofactor (module M00880, complete in this genome)
Step 1: GTP => (8S)-3',8-Cyclo-7,8-dihydroguanosine 5'-triphosphate. GTP + S-Adenosyl-L-methionine + Reduced acceptor <=> (8S)-3',8-Cyclo-7,8-dihydroguanosine 5'-triphosphate + 5'-Deoxyadenosine + L-Methionine + Acceptor (R09394, EC 4.1.99.22). Catalysed by GTP 3',8-cyclase: moaA (HBH39_00390), moaA (HBH39_16930).
Step 2: (8S)-3',8-Cyclo-7,8-dihydroguanosine 5'-triphosphate => Precursor Z. (8S)-3',8-Cyclo-7,8-dihydroguanosine 5'-triphosphate + H2O <=> Precursor Z + Diphosphate (R11372, EC 4.6.1.17). Catalysed by cyclic pyranopterin monophosphate synthase: moaC (HBH39_00395).
Step 3: Precursor Z => Molybdopterin. Precursor Z + 2 Thiocarboxy-[sulfur-carrier protein] <=> Molybdopterin + 2 Sulfur-carrier protein (R09395, EC 2.8.1.12). Catalysed by molybdopterin synthase catalytic subunit: moaE (HBH39_00405).
Step 4: Molybdopterin => Adenylated molybdopterin. ATP + Molybdopterin <=> Diphosphate + Adenylated molybdopterin (R09726, EC 2.7.7.75). Catalysed by molybdopterin adenylyltransferase: mog (HBH39_17175).
Step 5: Adenylated molybdopterin => Molybdoenzyme molybdenum cofactor. Adenylated molybdopterin + Molybdate <=> Molybdoenzyme molybdenum cofactor + AMP + H2O (R09735, EC 2.10.1.1). Catalysed by molybdopterin molybdotransferase: HBH39_00470, HBH39_16925.

## PreQ1 biosynthesis, GTP => 7-Aminomethyl-7-deazaguanine (module M00988, partly present)
Step 1: GTP => Formamidopyrimidine nucleoside triphosphate. Reaction R00428 (folE), as in step 1 of module M00126.
Step 2: Formamidopyrimidine nucleoside triphosphate => 2,5-Diaminopyrimidine nucleoside triphosphate. Reaction R05046 (folE), as in step 2 of module M00126.
Step 3: 2,5-Diaminopyrimidine nucleoside triphosphate => 2,5-Diamino-6-(5'-triphosphoryl-3',4'-trihydroxy-2'-oxopentyl)-amino-4-oxopyrimidine. Reaction R05048 (folE), as in step 3 of module M00126.
Step 4: 2,5-Diamino-6-(5'-triphosphoryl-3',4'-trihydroxy-2'-oxopentyl)-amino-4-oxopyrimidine => 7,8-Dihydroneopterin 3'-triphosphate. Reaction R04639 (folE), as in step 4 of module M00126.
Step 5: 7,8-Dihydroneopterin 3'-triphosphate => 6-Carboxy-5,6,7,8-tetrahydropterin. Reaction R09959. No gene is listed for this step.
Step 6: 6-Carboxy-5,6,7,8-tetrahydropterin => 7-Carboxy-7-carbaguanine. 6-Carboxy-5,6,7,8-tetrahydropterin <=> 7-Carboxy-7-carbaguanine + Ammonia (R10002, EC 4.3.99.3). Catalysed by 7-carboxy-7-deazaguanine synthase: queE (HBH39_08445).
Step 7: 7-Carboxy-7-carbaguanine => 7-Cyano-7-carbaguanine. 2 ATP + Ammonia + 7-Carboxy-7-carbaguanine <=> 2 AMP + 2 Diphosphate + 7-Cyano-7-carbaguanine (R09978, EC 6.3.4.20). Catalysed by 7-cyano-7-deazaguanine synthase: queC (HBH39_08440).
Step 8: 7-Cyano-7-carbaguanine => 7-Aminomethyl-7-carbaguanine. 7-Aminomethyl-7-carbaguanine + 2 NADP+ <=> 7-Cyano-7-carbaguanine + 2 NADPH + 2 H+ (R07605, EC 1.7.1.13). Catalysed by 7-cyano-7-deazaguanine reductase: queF (HBH39_11115).

## Further reactions
- GTP => 2,5-Diamino-6-(5-phospho-D-ribosylamino)pyrimidin-4(3H)-one. GTP + 4 H2O <=> Formate + 2,5-Diamino-6-(5-phospho-D-ribosylamino)pyrimidin-4(3H)-one + 2 Orthophosphate (R00425, EC 3.5.4.25). Catalysed by GTP cyclohydrolase II: ribA (HBH39_06920); 3,4-dihydroxy 2-butanone 4-phosphate synthase / GTP cyclohydrolase II: ribB (HBH39_04325).
- 7,8-Dihydroneopterin 3'-triphosphate <=> 7,8-Dihydromonapterin 3'-triphosphate (R11082, EC 5.1.99.7). Catalysed by D-erythro-7,8-dihydroneopterin triphosphate epimerase: folX (HBH39_03535), folX (HBH39_10425).
- 7,8-Dihydroneopterin => 7,8-Dihydroxanthopterin. 7,8-Dihydroneopterin + Oxygen <=> 7,8-Dihydroxanthopterin + Formate + Glycolaldehyde (R11037, EC 1.13.11.81). Catalysed by 7,8-dihydroneopterin aldolase/epimerase/oxygenase: folB.
- 7,8-Dihydroneopterin <=> 7,8-Dihydromonapterin (R11073, EC 5.1.99.8). Catalysed by 7,8-dihydroneopterin aldolase/epimerase/oxygenase: folB.
- 7,8-Dihydromonapterin => 5,6,7,8-Tetrahydromonapterin. 5,6,7,8-Tetrahydromonapterin + NADP+ <=> 7,8-Dihydromonapterin + NADPH + H+ (R11019, EC 1.5.1.50). Catalysed by dihydromonapterin reductase / dihydrofolate reductase: folM.
- Dihydrofolate <=> Folate. Dihydrofolate + NAD+ <=> Folate + NADH + H+ (R02235, EC 1.5.1.3). Catalysed by dihydrofolate reductase: folA.
- Folate => Tetrahydrofolate. Tetrahydrofolate + 2 NAD+ <=> Folate + 2 NADH + 2 H+ (R00937, EC 1.5.1.3). Catalysed by dihydrofolate reductase: folA.
- Tetrahydrofolate <=> THF-L-glutamate. ATP + Tetrahydrofolate + L-Glutamate <=> ADP + Orthophosphate + THF-L-glutamate (R00942, EC 6.3.2.17). Catalysed by dihydrofolate synthase / folylpolyglutamate synthase: folC.
- Folate => Tetrahydrofolate. Tetrahydrofolate + 2 NADP+ <=> Folate + 2 NADPH + 2 H+ (R00940, EC 1.5.1.3). Catalysed by dihydrofolate reductase: folA.
- Dihydrofolate <=> Folate. Dihydrofolate + NADP+ <=> Folate + NADPH + H+ (R02236, EC 1.5.1.3). Catalysed by dihydrofolate reductase: folA.
- Tetrahydrobiopterin => 4a-Hydroxytetrahydrobiopterin. L-Phenylalanine + Tetrahydrobiopterin + Oxygen <=> L-Tyrosine + 4a-Hydroxytetrahydrobiopterin (R07211, EC 1.14.16.1). Catalysed by phenylalanine-4-hydroxylase: HBH39_10640.
- 4a-Hydroxytetrahydrobiopterin => Dihydrobiopterin. 4a-Hydroxytetrahydrobiopterin <=> Dihydrobiopterin + H2O (R04734, EC 4.2.1.96). Catalysed by 4a-hydroxytetrahydrobiopterin dehydratase: HBH39_10635.
- 7,8-Dihydrobiopterin => Tetrahydrobiopterin. Tetrahydrobiopterin + NADP+ <=> 7,8-Dihydrobiopterin + NADPH + H+ (R11765, EC 1.5.1.3). Catalysed by dihydrofolate reductase: folA.
- Molybdoenzyme molybdenum cofactor => Guanylyl molybdenum cofactor. Molybdoenzyme molybdenum cofactor + GTP <=> Guanylyl molybdenum cofactor + Diphosphate (R11581, EC 2.7.7.77). Catalysed by molybdenum cofactor guanylyltransferase: mobA (HBH39_16920).
- Molybdoenzyme molybdenum cofactor => Cytidylyl molybdenum cofactor. Molybdoenzyme molybdenum cofactor + CTP <=> Cytidylyl molybdenum cofactor + Diphosphate (R11582, EC 2.7.7.76). Catalysed by molybdenum cofactor cytidylyltransferase: HBH39_06585.
- Chorismate => 4-Amino-4-deoxychorismate. Chorismate + L-Glutamine <=> 4-Amino-4-deoxychorismate + L-Glutamate (R01716, EC 2.6.1.85). Catalysed by para-aminobenzoate synthetase component II: HBH39_03150; para-aminobenzoate synthetase component I: pabB (HBH39_08555).
- 4-Amino-4-deoxychorismate => 4-Aminobenzoate. 4-Amino-4-deoxychorismate <=> 4-Aminobenzoate + Pyruvate (R05553, EC 4.1.3.38). Catalysed by 4-amino-4-deoxychorismate lyase: pabC (HBH39_09710).
- THF-polyglutamate <=> THF-polyglutamate. ATP + THF-polyglutamate(n) + L-Glutamate <=> ADP + Orthophosphate + THF-polyglutamate(n+1) (R04241, EC 6.3.2.17). Catalysed by dihydrofolate synthase / folylpolyglutamate synthase: folC.

## Modules complete in this genome
- Tetrahydrofolate biosynthesis, GTP => THF (M00126)
- Molybdenum cofactor biosynthesis, GTP => molybdenum cofactor (M00880)
